A KEGG organism pathway
Organism: Helicobacter bilis (Prokaryotes > Bacteria > Campylobacterota > Helicobacter)
The steps and any description are KEGG's general ones. This genome's genes are matched to them by orthology.

[Reaction sequence 1 (genes listed for only part of it)]
1. 3-Phospho-D-glycerate => 3-Phosphonooxypyruvate. 3-Phospho-D-glycerate + NAD+ <=> 3-Phosphonooxypyruvate + NADH + H+ (R01513, EC 1.1.1.95). Catalysed by D-3-phosphoglycerate dehydrogenase / 2-oxoglutarate reductase: XJ32_06610.
2. 3-Phosphonooxypyruvate => O-Phospho-L-serine. Reaction R04173. No gene is listed for this step.
3. O-Phospho-L-serine => L-Serine. O-Phospho-L-serine + H2O <=> L-Serine + Orthophosphate (R00582, EC 3.1.3.3). Catalysed by phosphoserine phosphatase: XJ32_11055.

[Reaction sequence 2 (genes listed for only part of it)]
1. Formaldehyde => Glycerone. Reaction R01440. No gene is listed for this step.
2. Glycerone => Glycerone phosphate. Reaction R01011. No gene is listed for this step.
3. Glycerone phosphate <=> D-Fructose 1,6-bisphosphate. D-Fructose 1,6-bisphosphate <=> Glycerone phosphate + D-Glyceraldehyde 3-phosphate (R01068, EC 4.1.2.13). Catalysed by fructose-bisphosphate aldolase, class II: kbaY (XJ32_01660).
4. D-Fructose 1,6-bisphosphate => D-Fructose 6-phosphate. D-Fructose 1,6-bisphosphate + H2O <=> D-Fructose 6-phosphate + Orthophosphate (R00762, EC 3.1.3.11). Catalysed by fructose-1,6-bisphosphatase I: XJ32_10975.

[Further reactions]
Glycine => L-Serine. 5,10-Methylenetetrahydrofolate + Glycine + H2O <=> Tetrahydrofolate + L-Serine (R00945, EC 2.1.2.1). Catalysed by glycine hydroxymethyltransferase: glyA (XJ32_03220).
2-Phospho-D-glycerate <=> Phosphoenolpyruvate. 2-Phospho-D-glycerate <=> Phosphoenolpyruvate + H2O (R00658, EC 4.2.1.11). Catalysed by enolase 1/2/3: eno (XJ32_04860).
Phosphoenolpyruvate => Oxaloacetate. Orthophosphate + Oxaloacetate <=> H2O + Phosphoenolpyruvate + CO2 (R00345, EC 4.1.1.31). Catalysed by phosphoenolpyruvate carboxylase: XJ32_00615.
Acetate <=> Acetyl-CoA. ATP + Acetate + CoA <=> AMP + Diphosphate + Acetyl-CoA (R00235, EC 6.2.1.1). Catalysed by acetyl-CoA synthetase: XJ32_11500.
L-Serine => 5,10-Methylenetetrahydromethanopterin. L-Serine + 5,6,7,8-Tetrahydromethanopterin <=> 5,10-Methylenetetrahydromethanopterin + Glycine + H2O (R09099, EC 2.1.2.1). Catalysed by glycine hydroxymethyltransferase: glyA.
2-Phospho-D-glycerate <=> 3-Phospho-D-glycerate (R01518, EC 5.4.2.12). Catalysed by 2,3-bisphosphoglycerate-independent phosphoglycerate mutase: XJ32_04555.
CO2 => Formate. Formate + NADP+ <=> CO2 + NADPH + H+ (R00134, EC 1.17.1.10). Catalysed by formate dehydrogenase (NADP+) beta subunit: XJ32_06675.
Formate => CO2. Formate + NAD+ <=> H+ + CO2 + NADH (R00519, EC 1.17.1.9). Catalysed by formate dehydrogenase iron-sulfur subunit: XJ32_00010.
Acetyl-CoA => Pyruvate. 2 Reduced ferredoxin + Acetyl-CoA + CO2 + 2 H+ <=> 2 Oxidized ferredoxin + Pyruvate + CoA (R01196, EC 1.2.7.1). Catalysed by pyruvate ferredoxin oxidoreductase alpha subunit: XJ32_06230; pyruvate ferredoxin oxidoreductase beta subunit: XJ32_06225; pyruvate ferredoxin oxidoreductase delta subunit: porD (XJ32_06235).
Pyruvate => Phosphoenolpyruvate. ATP + Pyruvate + H2O <=> AMP + Phosphoenolpyruvate + Orthophosphate (R00199, EC 2.7.9.2). Catalysed by pyruvate, water dikinase: XJ32_10800.

Name of this pathway: Methane metabolism - Helicobacter bilis
KEGG pathway hbl00680
Class: Metabolism > Energy metabolism
